# Folate biosynthesis - Opitutus terrae
KEGG pathway ote00790
Organism: Opitutus terrae (Prokaryotes > Bacteria > Verrucomicrobiota > Opitutus)
Projected from a reference pathway through KEGG orthologs, so not all of it need apply to this organism.
Class: Metabolism > Metabolism of cofactors and vitamins

PreQ1 biosynthesis, GTP => 7-Aminomethyl-7-deazaguanine (module M00988, complete in this genome):
(1) GTP => Formamidopyrimidine nucleoside triphosphate. GTP + H2O <=> Formamidopyrimidine nucleoside triphosphate (R00428, EC 3.5.4.16). Catalysed by GTP cyclohydrolase IA: Oter_2141; GTP cyclohydrolase IB: Oter_1567.
(2) Formamidopyrimidine nucleoside triphosphate => 2,5-Diaminopyrimidine nucleoside triphosphate. Formamidopyrimidine nucleoside triphosphate + H2O <=> 2,5-Diaminopyrimidine nucleoside triphosphate + Formate (R05046, EC 3.5.4.16). Catalysed by GTP cyclohydrolase IA: Oter_2141; GTP cyclohydrolase IB: Oter_1567.
(3) 2,5-Diaminopyrimidine nucleoside triphosphate <=> 2,5-Diamino-6-(5'-triphosphoryl-3',4'-trihydroxy-2'-oxopentyl)-amino-4-oxopyrimidine (R05048, EC 3.5.4.16). Catalysed by GTP cyclohydrolase IA: Oter_2141; GTP cyclohydrolase IB: Oter_1567.
(4) 2,5-Diamino-6-(5'-triphosphoryl-3',4'-trihydroxy-2'-oxopentyl)-amino-4-oxopyrimidine => 7,8-Dihydroneopterin 3'-triphosphate. 7,8-Dihydroneopterin 3'-triphosphate + H2O <=> 2,5-Diamino-6-(5'-triphosphoryl-3',4'-trihydroxy-2'-oxopentyl)-amino-4-oxopyrimidine (R04639, EC 3.5.4.16). Catalysed by GTP cyclohydrolase IA: Oter_2141; GTP cyclohydrolase IB: Oter_1567.
(5) 7,8-Dihydroneopterin 3'-triphosphate => 6-Carboxy-5,6,7,8-tetrahydropterin. 7,8-Dihydroneopterin 3'-triphosphate + H2O <=> 6-Carboxy-5,6,7,8-tetrahydropterin + Acetaldehyde + Triphosphate (R09959, EC 4.1.2.50). Catalysed by 6-pyruvoyltetrahydropterin/6-carboxytetrahydropterin synthase: Oter_0602, Oter_1566.
(6) 6-Carboxy-5,6,7,8-tetrahydropterin => 7-Carboxy-7-carbaguanine. 6-Carboxy-5,6,7,8-tetrahydropterin <=> 7-Carboxy-7-carbaguanine + Ammonia (R10002, EC 4.3.99.3). Catalysed by 7-carboxy-7-deazaguanine synthase: Oter_0862.
(7) 7-Carboxy-7-carbaguanine => 7-Cyano-7-carbaguanine. 2 ATP + Ammonia + 7-Carboxy-7-carbaguanine <=> 2 AMP + 2 Diphosphate + 7-Cyano-7-carbaguanine (R09978, EC 6.3.4.20). Catalysed by 7-cyano-7-deazaguanine synthase: Oter_0861.
(8) 7-Cyano-7-carbaguanine => 7-Aminomethyl-7-carbaguanine. 7-Aminomethyl-7-carbaguanine + 2 NADP+ <=> 7-Cyano-7-carbaguanine + 2 NADPH + 2 H+ (R07605, EC 1.7.1.13). Catalysed by 7-cyano-7-deazaguanine reductase: Oter_0282.

Molybdenum cofactor biosynthesis, GTP => molybdenum cofactor (module M00880, complete in this genome):
(1) GTP => (8S)-3',8-Cyclo-7,8-dihydroguanosine 5'-triphosphate. GTP + S-Adenosyl-L-methionine + Reduced acceptor <=> (8S)-3',8-Cyclo-7,8-dihydroguanosine 5'-triphosphate + 5'-Deoxyadenosine + L-Methionine + Acceptor (R09394, EC 4.1.99.22). Catalysed by GTP 3',8-cyclase: Oter_0951.
(2) (8S)-3',8-Cyclo-7,8-dihydroguanosine 5'-triphosphate => Precursor Z. (8S)-3',8-Cyclo-7,8-dihydroguanosine 5'-triphosphate + H2O <=> Precursor Z + Diphosphate (R11372, EC 4.6.1.17). Catalysed by cyclic pyranopterin monophosphate synthase: Oter_0949.
(3) Precursor Z => Molybdopterin. Precursor Z + 2 Thiocarboxy-[sulfur-carrier protein] <=> Molybdopterin + 2 Sulfur-carrier protein (R09395, EC 2.8.1.12). Catalysed by molybdopterin synthase catalytic subunit: Oter_0947.
(4) Molybdopterin => Adenylated molybdopterin. ATP + Molybdopterin <=> Diphosphate + Adenylated molybdopterin (R09726, EC 2.7.7.75). Catalysed by molybdopterin adenylyltransferase: Oter_2387.
(5) Adenylated molybdopterin => Molybdoenzyme molybdenum cofactor. Adenylated molybdopterin + Molybdate <=> Molybdoenzyme molybdenum cofactor + AMP + H2O (R09735, EC 2.10.1.1). Catalysed by molybdopterin molybdotransferase: Oter_0950.

Tetrahydrofolate biosynthesis, GTP => THF (module M00126, partly present):
(1) GTP => Formamidopyrimidine nucleoside triphosphate. Reaction R00428 (Oter_2141, Oter_1567), as in step 1 of module M00988.
(2) Formamidopyrimidine nucleoside triphosphate => 2,5-Diaminopyrimidine nucleoside triphosphate. Reaction R05046 (Oter_2141, Oter_1567), as in step 2 of module M00988.
(3) 2,5-Diaminopyrimidine nucleoside triphosphate => 2,5-Diamino-6-(5'-triphosphoryl-3',4'-trihydroxy-2'-oxopentyl)-amino-4-oxopyrimidine. Reaction R05048 (Oter_2141, Oter_1567), as in step 3 of module M00988.
(4) 2,5-Diamino-6-(5'-triphosphoryl-3',4'-trihydroxy-2'-oxopentyl)-amino-4-oxopyrimidine => 7,8-Dihydroneopterin 3'-triphosphate. Reaction R04639 (Oter_2141, Oter_1567), as in step 4 of module M00988.
(5) 7,8-Dihydroneopterin 3'-triphosphate => Dihydroneopterin phosphate. Reaction R04638. No gene is listed for this step.
(6) Dihydroneopterin phosphate => 7,8-Dihydroneopterin. Reaction R04621. No gene is listed for this step.
(7) 7,8-Dihydroneopterin => 6-(Hydroxymethyl)-7,8-dihydropterin. 7,8-Dihydroneopterin <=> Glycolaldehyde + 6-(Hydroxymethyl)-7,8-dihydropterin (R03504, EC 4.1.2.25). Catalysed by 7,8-dihydroneopterin aldolase/epimerase/oxygenase: Oter_2349.
(8) 6-(Hydroxymethyl)-7,8-dihydropterin => 6-Hydroxymethyl-7,8-dihydropterin diphosphate. ATP + 6-(Hydroxymethyl)-7,8-dihydropterin <=> AMP + 6-Hydroxymethyl-7,8-dihydropterin diphosphate (R03503, EC 2.7.6.3). Catalysed by 2-amino-4-hydroxy-6-hydroxymethyldihydropteridine diphosphokinase: Oter_2348.
(9) From the product of step 7: 6-(Hydroxymethyl)-7,8-dihydropterin => Dihydropteroate. 6-(Hydroxymethyl)-7,8-dihydropterin + 4-Aminobenzoate <=> Dihydropteroate + H2O (R03066, EC 2.5.1.15). Catalysed by dihydropteroate synthase: Oter_2350.
(10) From the product of step 8: 6-Hydroxymethyl-7,8-dihydropterin diphosphate => Dihydropteroate. 6-Hydroxymethyl-7,8-dihydropterin diphosphate + 4-Aminobenzoate <=> Diphosphate + Dihydropteroate (R03067, EC 2.5.1.15). Catalysed by dihydropteroate synthase: Oter_2350.
(11) Dihydropteroate => Dihydrofolate. ATP + Dihydropteroate + L-Glutamate <=> ADP + Orthophosphate + Dihydrofolate (R02237, EC 6.3.2.12, 6.3.2.17). Catalysed by dihydrofolate synthase / folylpolyglutamate synthase: Oter_3525, Oter_2353.
(12) Dihydrofolate <=> Tetrahydrofolate. Tetrahydrofolate + NAD+ <=> Dihydrofolate + NADH + H+ (R00936, EC 1.5.1.3). Catalysed by dihydrofolate reductase: Oter_2446. Alternatively: Tetrahydrofolate + NADP+ <=> Dihydrofolate + NADPH + H+ (R00939, EC 1.5.1.3). Catalysed by dihydrofolate reductase: Oter_2446.

Further reactions:
  GTP => 2,5-Diamino-6-(5-phospho-D-ribosylamino)pyrimidin-4(3H)-one. GTP + 4 H2O <=> Formate + 2,5-Diamino-6-(5-phospho-D-ribosylamino)pyrimidin-4(3H)-one + 2 Orthophosphate (R00425, EC 3.5.4.25). Catalysed by 3,4-dihydroxy 2-butanone 4-phosphate synthase / GTP cyclohydrolase II: Oter_1706.
  7,8-Dihydroneopterin 3'-triphosphate => 6-Pyruvoyltetrahydropterin. 7,8-Dihydroneopterin 3'-triphosphate <=> 6-Pyruvoyltetrahydropterin + Triphosphate (R04286, EC 4.2.3.12). Catalysed by 6-pyruvoyltetrahydropterin/6-carboxytetrahydropterin synthase: Oter_0602, Oter_1566.
  7,8-Dihydroneopterin => 7,8-Dihydroxanthopterin. 7,8-Dihydroneopterin + Oxygen <=> 7,8-Dihydroxanthopterin + Formate + Glycolaldehyde (R11037, EC 1.13.11.81). Catalysed by 7,8-dihydroneopterin aldolase/epimerase/oxygenase: Oter_2349.
  7,8-Dihydroneopterin <=> 7,8-Dihydromonapterin (R11073, EC 5.1.99.8). Catalysed by 7,8-dihydroneopterin aldolase/epimerase/oxygenase: Oter_2349.
  Dihydrofolate <=> Folate. Dihydrofolate + NAD+ <=> Folate + NADH + H+ (R02235, EC 1.5.1.3). Catalysed by dihydrofolate reductase: Oter_2446.
  Folate => Tetrahydrofolate. Tetrahydrofolate + 2 NAD+ <=> Folate + 2 NADH + 2 H+ (R00937, EC 1.5.1.3). Catalysed by dihydrofolate reductase: Oter_2446.
  Tetrahydrofolate <=> THF-L-glutamate. ATP + Tetrahydrofolate + L-Glutamate <=> ADP + Orthophosphate + THF-L-glutamate (R00942, EC 6.3.2.17). Catalysed by dihydrofolate synthase / folylpolyglutamate synthase: Oter_3525, Oter_2353.
  Folate => Tetrahydrofolate. Tetrahydrofolate + 2 NADP+ <=> Folate + 2 NADPH + 2 H+ (R00940, EC 1.5.1.3). Catalysed by dihydrofolate reductase: Oter_2446.
  Dihydrofolate <=> Folate. Dihydrofolate + NADP+ <=> Folate + NADPH + H+ (R02236, EC 1.5.1.3). Catalysed by dihydrofolate reductase: Oter_2446.
  4a-Hydroxytetrahydrobiopterin => Dihydrobiopterin. 4a-Hydroxytetrahydrobiopterin <=> Dihydrobiopterin + H2O (R04734, EC 4.2.1.96). Catalysed by 4a-hydroxytetrahydrobiopterin dehydratase: Oter_1924.
  7,8-Dihydrobiopterin => Tetrahydrobiopterin. Tetrahydrobiopterin + NADP+ <=> 7,8-Dihydrobiopterin + NADPH + H+ (R11765, EC 1.5.1.3). Catalysed by dihydrofolate reductase: Oter_2446.
  Molybdoenzyme molybdenum cofactor => Guanylyl molybdenum cofactor. Molybdoenzyme molybdenum cofactor + GTP <=> Guanylyl molybdenum cofactor + Diphosphate (R11581, EC 2.7.7.77). Catalysed by molybdenum cofactor guanylyltransferase: Oter_1742.
  Molybdoenzyme molybdenum cofactor => Cytidylyl molybdenum cofactor. Molybdoenzyme molybdenum cofactor + CTP <=> Cytidylyl molybdenum cofactor + Diphosphate (R11582, EC 2.7.7.76). Catalysed by molybdenum cofactor cytidylyltransferase: Oter_0710.
  4-Amino-4-deoxychorismate => 4-Aminobenzoate. 4-Amino-4-deoxychorismate <=> 4-Aminobenzoate + Pyruvate (R05553, EC 4.1.3.38). Catalysed by 4-amino-4-deoxychorismate lyase: Oter_2352.
  Chorismate => 4-Amino-4-deoxychorismate. Chorismate + 2 L-Glutamine + H2O <=> 4-Amino-4-deoxychorismate + 2 L-Glutamate + Ammonia (R12939, EC 2.6.1.123). Catalysed by 4-amino-4-deoxychorismate synthase (2-amino-4-deoxychorismate-forming) component I: Oter_2351.
  THF-polyglutamate <=> THF-polyglutamate. ATP + THF-polyglutamate(n) + L-Glutamate <=> ADP + Orthophosphate + THF-polyglutamate(n+1) (R04241, EC 6.3.2.17). Catalysed by dihydrofolate synthase / folylpolyglutamate synthase: Oter_3525, Oter_2353.

Compounds on the reference map, across all species:
GTP; Tetrahydrofolate; 5-Phospho-alpha-D-ribose 1-diphosphate; 4-Hydroxybenzoate; Chorismate; Glycolaldehyde; Dihydrobiopterin; Tetrahydrobiopterin; Dihydrofolate; Folate; 4-Aminobenzoate; Sepiapterin; Dihydropteroate; 5,6,7,8-Tetrahydromethanopterin; 6-(Hydroxymethyl)-7,8-dihydropterin; 2,5-Diamino-6-(5-phospho-D-ribosylamino)pyrimidin-4(3H)-one; Pyrimidodiazepine; 7,8-Dihydrobiopterin; THF-polyglutamate; 6-Pyruvoyltetrahydropterin; 6-Lactoyl-5,6,7,8-tetrahydropterin; 6-Hydroxymethyl-7,8-dihydropterin diphosphate; 7,8-Dihydroneopterin; 7,8-Dihydroneopterin 3'-triphosphate; Formamidopyrimidine nucleoside triphosphate; 2,5-Diaminopyrimidine nucleoside triphosphate; Molybdopterin; Dihydroneopterin phosphate; Neopterin; 7,8-Dihydromethanopterin; 2,5-Diamino-6-(5'-triphosphoryl-3',4'-trihydroxy-2'-oxopentyl)-amino-4-oxopyrimidine; Biopterin; THF-L-glutamate; 4-Amino-4-deoxychorismate; 4a-Hydroxytetrahydrobiopterin; 7-Cyano-7-carbaguanine; 7-Aminomethyl-7-carbaguanine; Molybdoenzyme molybdenum cofactor; Precursor Z; Tetrahydrosarcinapterin; Adenylated molybdopterin; Guanylyl molybdenum cofactor; 6-Carboxy-5,6,7,8-tetrahydropterin; 7-Carboxy-7-carbaguanine; L-threo-Tetrahydrobiopterin; 4-(beta-D-Ribofuranosyl)aniline 5'-phosphate; N-[(7,8-Dihydropterin-6-yl)methyl]-4-(beta-D-ribofuranosyl)aniline 5'-phosphate; 7,8-Dihydroneopterin 2'-phosphate; 7,8-Dihydroneopterin 2',3'-cyclic phosphate; 5,6,7,8-Tetrahydromonapterin; 7,8-Dihydromonapterin; 7,8-Dihydroxanthopterin; 7,8-Dihydromonapterin 3'-triphosphate; 4-(beta-D-Ribofuranosyl)phenol 5'-phosphate; (8S)-3',8-Cyclo-7,8-dihydroguanosine 5'-triphosphate; Cytidylyl molybdenum cofactor; Thio-molybdenum cofactor; 6-(1'-Hydroxy-2'-oxopropyl)-tetrahydropterin

Modules complete in this genome:
  Molybdenum cofactor biosynthesis, GTP => molybdenum cofactor (M00880)
  PreQ1 biosynthesis, GTP => 7-Aminomethyl-7-deazaguanine (M00988)

Related pathways:
  Purine metabolism; Benzoate degradation; Phenylalanine, tyrosine and tryptophan biosynthesis; One carbon pool by folate; Methane metabolism
